L-histidine biosynthesis in Phytophthora infestans

Class: Amino-acid biosynthesis. Proteins placed by automatic annotation (unreviewed entries).

Sub-pathway: L-histidine from 5-phospho-alpha-D-ribose 1-diphosphate
Step 1 of 9: ATP phosphoribosyltransferase (EC 2.4.2.17). Genes: GN244_ATG11815 (A0A833SMZ7)
  1-(5-phospho-beta-D-ribosyl)-ATP + diphosphate = 5-phospho-alpha-D-ribose 1-diphosphate + ATP [RHEA:18473]
Step 3 of 9: phosphoribosyl-AMP cyclohydrolase (EC 3.5.4.19); phosphoribosyl-ATP diphosphatase (EC 3.6.1.31). Genes: GN244_ATG04092 (A0A833TC53)
  1-(5-phospho-beta-D-ribosyl)-5'-AMP + H2O = 1-(5-phospho-beta-D-ribosyl)-5-[(5-phospho-beta-D-ribosylamino)methylideneamino]imidazole-4-carboxamide [RHEA:20049]
  1-(5-phospho-beta-D-ribosyl)-ATP + H2O = 1-(5-phospho-beta-D-ribosyl)-5'-AMP + diphosphate + H(+) [RHEA:22828]
Step 5 of 9: imidazole glycerol-phosphate synthase (EC 4.3.2.10); glutaminase (EC 3.5.1.2). Genes: GN244_ATG17422 (A0A833SRA5)
  5-[(5-phospho-1-deoxy-D-ribulos-1-ylimino)methylamino]-1-(5-phospho-beta-D-ribosyl)imidazole-4-carboxamide + L-glutamine = D-erythro-1-(imidazol-4-yl)glycerol 3-phosphate + 5-amino-1-(5-phospho-beta-D-ribosyl)imidazole-4-carboxamide + L-glutamate + H(+) [RHEA:24793]
  L-glutamine + H2O = L-glutamate + NH4(+) [RHEA:15889]
Step 6 of 9: imidazoleglycerol-phosphate dehydratase (EC 4.2.1.19). Genes: GN244_ATG15009 (A0A833SE21), GN244_ATG18944 (A0A833W4F5)
  D-erythro-1-(imidazol-4-yl)glycerol 3-phosphate = 3-(imidazol-4-yl)-2-oxopropyl phosphate + H2O [RHEA:11040]

Not placed at a step:
Other members. Genes: GN244_ATG06805 (A0A833T136)
